Organism: Homo sapiens
Modification: phosphorylation
Evidence: text mining, prediction, high-throughput screens or automatic expansion of pathway diagrams; not curated as such by hand; the effect may be indirect

Proteins and sites reported downstream:
- ABCA1: Ser2054 [KEA; PMID 17570479]
- ADRB2: Ser345 [KEA; PMID 17570479]
- APC: Ser2054 [KEA; PMID 17570479]
- ARHGEF7: Ser340 [KEA; PMID 17570479]; Thr526 [KEA; PMID 17570479]
- ATF2: Ser44 [KEA; PMID 17570479]
- AURKB: Thr232 [KEA; PMID 17570479]
- BAD: Ser118 [REACH; PMID 32860248]
- BRAF: Ser727 [KEA; PMID 17570479]
- BRCA1: Thr509 [PhosphoNetworks]; Ser632 [PhosphoNetworks]; Ser1191 [PhosphoNetworks]; Ser1328 [PhosphoNetworks]
- CACNA1S: Ser687 [KEA; PMID 17570479]
- CAST: Thr200 [KEA; PMID 17570479]
- CBL: Ser667 [KEA; PMID 17570479]
- CCNY: Ser324 [KEA; PMID 17570479]
- CD5: Ser439 [KEA; PMID 17570479]; Ser460 [KEA; PMID 17570479]
- CGB3: Ser116 [KEA; PMID 17570479]
- CHRND: Ser382 [KEA; PMID 17570479]
- CRYAA: Thr13 [KEA; PMID 17570479]
- CRYAB: Ser59 [KEA; PMID 17570479]
- DAPK2: Ser299 [RLIMS-P; PMID 22580283]
- DCX: Ser304 [KEA; PMID 17570479]
- DNM1: Thr776 [KEA; PMID 17570479]
- EIF2AK2: Thr255 [KEA; PMID 17570479]
- FGA: Ser576 [KEA; PMID 17570479]
- GFAP: Thr7 [KEA; PMID 17570479]; Ser13 [KEA; PMID 17570479]
- GJB1: Ser233 [KEA; PMID 17570479]
- GNA12: Ser40 [PhosphoNetworks]
- GNA13: Thr203 [KEA; PMID 17570479]
- IRAG1: Ser657 [Reactome]
- IRF2BPL: Ser657 [KEA; PMID 17570479]
- KCNMA1: Ser1195 [Reactome]
- KIT: Ser746 [KEA; PMID 17570479]
- KRT19: Ser10 [KEA; PMID 17570479]
- LATS1: Ser244 [KEA; PMID 17570479]
- MAP3K7: Ser192 [KEA; PMID 17570479]
- MAP4K4: Ser629 [KEA; PMID 17570479]
- MAPT: Ser387 [KEA; PMID 17570479]
- MARK1: Ser666 [KEA; PMID 17570479]
- MIP: Ser229 [KEA; PMID 17570479]
- NCF1: Ser303 [KEA; PMID 17570479]
- NFATC1: Ser269 [KEA; PMID 17570479]
- PAK2: Ser19 [KEA; PMID 17570479]
- PDPK1: Ser241 [KEA; PMID 17570479]
- PIK3CG: Ser1101 [KEA; PMID 17570479]
- PLK1: Thr210 [KEA; PMID 17570479]
- RPS6KA2: Ser106 [PhosphoNetworks]; Ser218 [PhosphoNetworks]; Ser544 [PhosphoNetworks]; Ser730 [PhosphoNetworks]
- RTKN: Ser106 [REACH; PMID 30037057]
- SON: Ser1766 [KEA; PMID 17570479]
- SPTBN1: Thr999 [KEA; PMID 17570479]
- SRRM1: Thr614 [KEA; PMID 17570479]
- SRRM2: Ser901 [KEA; PMID 17570479]; Ser952 [KEA; PMID 17570479]; Ser1079 [KEA; PMID 17570479]; Ser1214 [KEA; PMID 17570479]
- SRSF5: Ser231 [KEA; PMID 17570479]
- SRSF7: Ser221 [KEA; PMID 17570479]
- SYN2: Ser10 [KEA; PMID 17570479]
- TBXA2R: Thr337 [NCI-PID; PMID 11516166, 14530262, 17466390, 9560198, 9915793]
- TERT: Thr1113 [KEA; PMID 17570479]
- TSC2: Ser1365 [REACH; PMID 32393148]
- UFL1: Ser790 [KEA; PMID 17570479]

Upstream protein: PRKG1
Protein name: cGMP-dependent protein kinase 1